Organism: Carica papaya
Source: MapMan bin assignment (PLAZA 5.0)

Genes assigned to this bin (2):
- Cpa.g.sc52.87
- Cpa.g.sc59.122

MapMan bin: Redox homeostasis > ascorbate-based redox regulation > glutathione reductase (GR)
Identifier: 10.5.4
Parent bin: Redox homeostasis > ascorbate-based redox regulation
